Tyrosine metabolism in Brachyspira sp. CAG:700 (metagenomic species pangenome msp_0395)
Subsystem of Gut microbiome atlas model msp_0395, a genome-scale metabolic model of Brachyspira sp. CAG:700 (metagenomic species pangenome msp_0395). It holds 3 reactions.
The model file names no subsystems; reactions are grouped by the subsystem or pathway that their identifiers have in BiGG, VMH, KEGG or MetaCyc, so a group may be only a fragment of its pathway.

- H2O + 3-Fumarylpyruvate => Pyruvate + H+ + Fumarate in the cytosol. 3-Fumarylpyruvate acylhydrolase (EC 3.7.1.5), no gene assigned.
- ATP + CoA + H+ + 4-Hydroxyphenylacetate => PPi + AMP + 4-Hydroxyphenylacetyl-CoA in the cytosol. 4-Hydroxyphenylacetate:CoA ligase (AMP-forming) (EC 6.2.1.30, 6.2.1.-), no gene assigned.
- NADH + H+ + 3,4-Dihydroxymandelaldehyde => NAD + 3,4-Dihydroxyphenylethyleneglycol in the cytosol. 3,4-Dihydroxyphenylethyleneglycol:NAD+ oxidoreductase (EC 1.1.1.1), no gene assigned.